Riboflavin metabolism - Paracoccus mutanolyticus
KEGG pathway pmut00740
Organism: Paracoccus mutanolyticus (Prokaryotes > Bacteria > Alphaproteobacteria > Paracoccus)
The steps and any description are KEGG's general ones. This genome's genes are matched to them by orthology.
Only part of this genome's gene assignments is listed here.
Class: Metabolism > Metabolism of cofactors and vitamins

## Reactions
* 2,5-Diamino-6-(5-phospho-D-ribosylamino)pyrimidin-4(3H)-one => 5-Amino-6-(5'-phosphoribosylamino)uracil. 2,5-Diamino-6-(5-phospho-D-ribosylamino)pyrimidin-4(3H)-one + H2O <=> 5-Amino-6-(5'-phosphoribosylamino)uracil + Ammonia (R03459, EC 3.5.4.26). Catalysed by diaminohydroxyphosphoribosylaminopyrimidine deaminase / 5-amino-6-(5-phosphoribosylamino)uracil reductase: ribD (DPM13_19180).
* 5-Amino-6-(5'-phosphoribosylamino)uracil => 5-Amino-6-(5'-phospho-D-ribitylamino)uracil. 5-Amino-6-(5'-phospho-D-ribitylamino)uracil + NADP+ <=> 5-Amino-6-(5'-phosphoribosylamino)uracil + NADPH + H+ (R03458, EC 1.1.1.193). Catalysed by diaminohydroxyphosphoribosylaminopyrimidine deaminase / 5-amino-6-(5-phosphoribosylamino)uracil reductase: ribD.
* 5-Amino-6-(1-D-ribitylamino)uracil + L-3,4-Dihydroxybutan-2-one 4-phosphate => 6,7-Dimethyl-8-(D-ribityl)lumazine. 5-Amino-6-(1-D-ribitylamino)uracil + L-3,4-Dihydroxybutan-2-one 4-phosphate <=> 6,7-Dimethyl-8-(D-ribityl)lumazine + 2 H2O + Orthophosphate (R04457, EC 2.5.1.78). Catalysed by 6,7-dimethyl-8-ribityllumazine synthase: DPM13_19150.
* 6,7-Dimethyl-8-(D-ribityl)lumazine => Riboflavin. 2 6,7-Dimethyl-8-(D-ribityl)lumazine <=> Riboflavin + 5-Amino-6-(1-D-ribitylamino)uracil (R00066, EC 2.5.1.9). Catalysed by riboflavin synthase: DPM13_19160.
* Riboflavin => FMN. ATP + Riboflavin <=> ADP + FMN (R00549, EC 2.7.1.26). Catalysed by riboflavin kinase / FMN adenylyltransferase: DPM13_00210.
* FMN => FAD. ATP + FMN <=> Diphosphate + FAD (R00161, EC 2.7.7.2). Catalysed by riboflavin kinase / FMN adenylyltransferase: DPM13_00210.
